A KEGG organism pathway
Organism: Rugosibacter aromaticivorans (Prokaryotes > Bacteria > Betaproteobacteria > Rugosibacter)
The steps and any description are KEGG's general ones. This genome's genes are matched to them by orthology.

## Reaction sequence 1
1) Carbazole => 2'-Aminobiphenyl-2,3-diol. Carbazole + Oxygen + NADH + H+ <=> 2'-Aminobiphenyl-2,3-diol + NAD+ (R05414, EC 1.14.12.22). Catalysed by carbazole 1,9a-dioxygenase: PG1C_11575; carbazole 1,9a-dioxygenase ferredoxin component: PG1C_11605. Alternatively: Carbazole + NADPH + H+ + Oxygen <=> 2'-Aminobiphenyl-2,3-diol + NADP+ (R09512, EC 1.14.12.22). Catalysed by carbazole 1,9a-dioxygenase: PG1C_11575; carbazole 1,9a-dioxygenase ferredoxin component: PG1C_11605.
2) 2'-Aminobiphenyl-2,3-diol => 2-Hydroxy-6-oxo-(2'-aminophenyl)-hexa-2,4-dienoate. 2'-Aminobiphenyl-2,3-diol + Oxygen <=> 2-Hydroxy-6-oxo-(2'-aminophenyl)-hexa-2,4-dienoate (R05415, EC 1.13.11.-). Catalysed by 2'-aminobiphenyl-2,3-diol 1,2-dioxygenase, small subunit: PG1C_11595; 2'-aminobiphenyl-2,3-diol 1,2-dioxygenase, large subunit: PG1C_11600.
3) 2-Hydroxy-6-oxo-(2'-aminophenyl)-hexa-2,4-dienoate => 2-Hydroxy-2,4-pentadienoate + Anthranilate. 2-Hydroxy-6-oxo-(2'-aminophenyl)-hexa-2,4-dienoate + H2O <=> 2-Hydroxy-2,4-pentadienoate + Anthranilate (R05365, EC 3.7.1.13). Catalysed by 2-hydroxy-6-oxo-6-(2'-aminophenyl)hexa-2,4-dienoate hydrolase: PG1C_11590.

## Further reactions
* Biphenyl-2,3-diol => 2-Hydroxy-6-oxo-6-phenylhexa-2,4-dienoate. Biphenyl-2,3-diol + Oxygen <=> 2-Hydroxy-6-oxo-6-phenylhexa-2,4-dienoate (R03462, EC 1.13.11.39). Catalysed by biphenyl-2,3-diol 1,2-dioxygenase: PG1C_07515.
* 2,3-Dihydroxy-4'-chlorobiphenyl => 2-Hydroxy-6-oxo-6-(4'-chlorophenyl)-hexa-2,4-dienoate. 2,3-Dihydroxy-4'-chlorobiphenyl + Oxygen <=> 2-Hydroxy-6-oxo-6-(4'-chlorophenyl)-hexa-2,4-dienoate (R05245, EC 1.13.11.39). Catalysed by biphenyl-2,3-diol 1,2-dioxygenase: PG1C_07515.
* 2-Hydroxy-2,4-pentadienoate => 4-Hydroxy-2-oxopentanoate. 2-Hydroxy-2,4-pentadienoate + H2O <=> 4-Hydroxy-2-oxopentanoate (R02601, EC 4.2.1.80). Catalysed by 2-oxopent-4-enoate/cis-2-oxohex-4-enoate hydratase: PG1C_14105.
* 4-Hydroxy-2-oxopentanoate => Pyruvate + Acetaldehyde. Acetaldehyde + Pyruvate <=> 4-Hydroxy-2-oxopentanoate (R00750, EC 4.1.3.39). Catalysed by 4-hydroxy-2-oxovalerate/4-hydroxy-2-oxohexanoate aldolase: PG1C_14090.
* Acetaldehyde => Acetyl-CoA. Acetaldehyde + CoA + NAD+ <=> Acetyl-CoA + NADH + H+ (R00228, EC 1.2.1.10). Catalysed by acetaldehyde/propanal dehydrogenase: PG1C_14095.
* 1,1-Dichloro-2-(dihydroxy-4'-chlorophenyl)-2-(4'-chlorophenyl)ethylene => 6-Oxo-2-hydroxy-7-(4'-chlorophenyl)-3,8,8-trichloroocta-2E,4E,7E-trienoate. 1,1-Dichloro-2-(dihydroxy-4'-chlorophenyl)-2-(4'-chlorophenyl)ethylene + Oxygen <=> 6-Oxo-2-hydroxy-7-(4'-chlorophenyl)-3,8,8-trichloroocta-2E,4E,7E-trienoate (R05256, EC 1.13.11.-). Catalysed by biphenyl-2,3-diol 1,2-dioxygenase: PG1C_07515.
* Dibenzofuran => 2,2',3-Trihydroxybiphenyl. Dibenzofuran + Oxygen + NADH + H+ <=> 2,2',3-Trihydroxybiphenyl + NAD+ (R05434, EC 1.14.12.-). Catalysed by dibenzofuran dioxygenase subunit alpha: PG1C_02995; dibenzofuran dioxygenase subunit beta: PG1C_02990.
* Dibenzo-p-dioxin => 2,2',3-Trihydroxydiphenylether. Dibenzo-p-dioxin + Oxygen + NADH + H+ <=> 2,2',3-Trihydroxydiphenylether + NAD+ (R05439, EC 1.14.12.-). Catalysed by dibenzofuran dioxygenase subunit alpha: PG1C_02995; dibenzofuran dioxygenase subunit beta: PG1C_02990.
* 2-Hydroxymuconate <=> gamma-Oxalocrotonate (R03966, EC 5.3.2.6). Catalysed by 4-oxalocrotonate tautomerase: PG1C_14080.
* gamma-Oxalocrotonate => 2-Hydroxy-2,4-pentadienoate. gamma-Oxalocrotonate <=> 2-Hydroxy-2,4-pentadienoate + CO2 (R02602, EC 4.1.1.77). Catalysed by 2-oxo-3-hexenedioate decarboxylase: PG1C_09715, PG1C_14085.

This pathway is Dioxin degradation - Rugosibacter aromaticivorans.
KEGG pathway rbu00621
Class: Metabolism > Xenobiotics biodegradation and metabolism

## Modules complete in this genome
* Carbazole degradation, carbazole => 2-oxopent-4-enoate + anthranilate (M00544)
